MapMan bin: Coenzyme metabolism > chlorophyll metabolism > chlorophyll biosynthesis > Mg-protoporphyrin IX O-methyltransferase (CHLM)
Species: Helianthus annuus
Database: MapMan bin assignment (PLAZA 5.0)
Identifier: 7.13.1.2
Parent bin: Coenzyme metabolism > chlorophyll metabolism > chlorophyll biosynthesis

Genes assigned to this bin (2):
- HanXRQChr11g0350211
- HanXRQChr09g0273851
